One subsystem of EMBL GEMs Paenisporosarcina quisquiliarum SK 55, a genome-scale metabolic model of Paenisporosarcina quisquiliarum SK 55: 12 reactions and 7 genes.
The model file names no subsystems; reactions are grouped by the subsystem or pathway that their identifiers have in BiGG, VMH, KEGG or MetaCyc, so a group may be only a fragment of its pathway.

1. N-Acetylneuraminate pyruvate-lyase, EC 2.5.1.56
   N-Acetyl-D-mannosamine + H2O + Phosphoenolpyruvate → N-Acetylneuraminate + Phosphate  (cytosol)
   Genes: WP_090563594.1

2. Murein D,D-carboxypeptidase (murein5p3p) (periplasm), EC 3.4.16.4
   H2O + Two linked disacharide pentapeptide and tripeptide murein units (uncrosslinked, middle of chain) → D-Alanine + Two linked disacharide tetrapeptide and tripeptide murein units (uncrosslinked, middle of chain)  (periplasm)
   Genes: WP_090561846.1 or WP_090562304.1 or WP_090565790.1

3. Murein polymerizing transglycosylase
   2 Undecaprenyl-diphospho-N-acetylmuramoyl-(N-acetylglucosamine)-L-ala-D-glu-meso-2,6-diaminopimeloyl-D-ala-D-ala [cytosol] → 2 H+ [cytosol] + 2 Undecaprenyl diphosphate [cytosol] + Two linked disacharide pentapeptide murein units (uncrosslinked, middle of chain) [periplasm]
   Genes: WP_090563574.1 or WP_090564529.1

4. Murein crosslinking transpeptidase 1A:(A2pm->D-ala) (periplasm)
   Two linked disacharide pentapeptide murein units (uncrosslinked, middle of chain) → D-Alanine + Two disacharide linked murein units, pentapeptide crosslinked tetrapeptide (A2pm->D-ala) (middle of chain)  (periplasm)
   Genes: WP_090563765.1

5. Murein D,D-carboxypeptidase (murein5px4p) (periplasm), EC 3.4.16.4
   H2O + Two disacharide linked murein units, pentapeptide crosslinked tetrapeptide (A2pm->D-ala) (middle of chain) → D-Alanine + Two disacharide linked murein units, tetrapeptide corsslinked tetrapeptide (A2pm->D-ala) (middle of chain)  (periplasm)
   Genes: WP_090561846.1 or WP_090562304.1 or WP_090565790.1

6. Murein crosslinking transpeptidase 1B:(A2pm->A2pm) (periplasm)
   Two linked disacharide pentapeptide murein units (uncrosslinked, middle of chain) → D-Alanyl-D-alanine + Two disacharide linked murein units, pentapeptide corsslinked tripeptide (A2pm->A2pm) (middle of chain)  (periplasm)
   Genes: WP_090563765.1

7. Murein L,D-carboxypeptidase (murein5px3p) (periplasm), EC 3.4.17.13
   H2O + Two disacharide linked murein units, pentapeptide corsslinked tripeptide (A2pm->A2pm) (middle of chain) → D-Alanyl-D-alanine + Two disacharide linked murein units, tripeptide crosslinked tripeptide (A2pm->A2pm) (middle of chain)  (periplasm)

8. Murein D,D-carboxypeptidase (murein5p5p) (periplasm), EC 3.4.16.4
   H2O + Two linked disacharide pentapeptide murein units (uncrosslinked, middle of chain) → D-Alanine + Two linked disacharide pentapeptide and tetrapeptide murein units (uncrosslinked, middle of chain)  (periplasm)
   Genes: WP_090561846.1 or WP_090562304.1 or WP_090565790.1

9. Murein D,D-carboxypeptidase (murein5p4p) (periplasm), EC 3.4.16.4
   H2O + Two linked disacharide pentapeptide and tetrapeptide murein units (uncrosslinked, middle of chain) → D-Alanine + Two linked disacharide tetrapeptide murein units (uncrosslinked, middle of chain)  (periplasm)
   Genes: WP_090561846.1 or WP_090562304.1 or WP_090565790.1

10. Murein polymerizing transglycosylase 2 (three linked units)
   Undecaprenyl-diphospho-N-acetylmuramoyl-(N-acetylglucosamine)-L-ala-D-glu-meso-2,6-diaminopimeloyl-D-ala-D-ala [cytosol] + Two linked disacharide pentapeptide murein units (uncrosslinked, middle of chain) [periplasm] → H+ [cytosol] + Undecaprenyl diphosphate [cytosol] + Three linked disacharide pentapeptide murein units (uncrosslinked, middle of chain) [periplasm]

11. Murein crosslinking transpeptidase 1A:(A2pm->D-ala) (periplasm)
   Three linked disacharide pentapeptide murein units (uncrosslinked, middle of chain) → 2 D-Alanine + Three disacharide linked murein units (pentapeptide crosslinked tetrapeptide (A2pm->D-ala) tetrapeptide corsslinked tetrapeptide (A2pm->D-ala)) (middle of chain)  (periplasm)
   Genes: WP_090563765.1

12. Murein D,D-carboxypeptidase (murein5px4px4p) (periplasm), EC 3.4.16.4
   H2O + Three disacharide linked murein units (pentapeptide crosslinked tetrapeptide (A2pm->D-ala) tetrapeptide corsslinked tetrapeptide (A2pm->D-ala)) (middle of chain) → D-Alanine + Three disacharide linked murein units (tetrapeptide crosslinked tetrapeptide (A2pm->D-ala) & tetrapeptide corsslinked tetrapeptide (A2pm->D-ala)) (middle of chain)  (periplasm)
   Genes: WP_090561846.1 or WP_090562304.1 or WP_090565790.1

Subsystem: Murein Biosynthesis